A KEGG organism pathway
Organism: Pseudomonas synxantha LBUM223 (Prokaryotes > Bacteria > other Gammaproteobacteria > Pseudomonas)
Genes are placed on KEGG's reference pathway by orthology. The organism may not use every step.

## Reaction sequence 1
1) Pimeloyl-[acyl-carrier protein] => 8-Amino-7-oxononanoate. Pimeloyl-[acyl-carrier protein] + L-Alanine <=> 8-Amino-7-oxononanoate + Acyl-carrier protein + CO2 (R10124, EC 2.3.1.47). Catalysed by 8-amino-7-oxononanoate synthase: VO64_2502.
2) New starting compound: Pimeloyl-CoA => 8-Amino-7-oxononanoate. Pimeloyl-CoA + L-Alanine <=> 8-Amino-7-oxononanoate + CoA + CO2 (R03210, EC 2.3.1.47). Catalysed by 8-amino-7-oxononanoate synthase: VO64_2502.
3) 8-Amino-7-oxononanoate => 7,8-Diaminononanoate. S-Adenosyl-L-methionine + 8-Amino-7-oxononanoate <=> S-Adenosyl-4-methylthio-2-oxobutanoate + 7,8-Diaminononanoate (R03231, EC 2.6.1.62). Catalysed by adenosylmethionine---8-amino-7-oxononanoate aminotransferase: VO64_2611.
4) 7,8-Diaminononanoate => Dethiobiotin. ATP + 7,8-Diaminononanoate + CO2 <=> ADP + Orthophosphate + Dethiobiotin (R03182, EC 6.3.3.3). Catalysed by dethiobiotin synthetase: VO64_2499.
5) Dethiobiotin => Biotin. Dethiobiotin + Sulfur donor + 2 S-Adenosyl-L-methionine + 2 e- + 2 H+ <=> Biotin + 2 L-Methionine + 2 5'-Deoxyadenosine (R01078, EC 2.8.1.6). Catalysed by biotin synthase: VO64_2503.

## Reaction sequence 2 (genes listed for only part of it)
1) Malonyl-[acyl-carrier protein] => Malonyl-[acp] methyl ester. S-Adenosyl-L-methionine + Malonyl-[acyl-carrier protein] <=> S-Adenosyl-L-homocysteine + Malonyl-[acp] methyl ester (R09543, EC 2.1.1.197). Catalysed by malonyl-CoA O-methyltransferase: VO64_2500.
2) Malonyl-[acp] methyl ester => 3-Ketoglutaryl-[acp] methyl ester. Malonyl-[acp] methyl ester + Malonyl-[acyl-carrier protein] <=> 3-Ketoglutaryl-[acp] methyl ester + CO2 + Acyl-carrier protein (R10115, EC 2.3.1.179, 2.3.1.41). Catalysed by 3-oxoacyl-[acyl-carrier-protein] synthase I: VO64_1449, VO64_3504; 3-oxoacyl-[acyl-carrier-protein] synthase II: VO64_0357, VO64_1549, VO64_3501.
3) 3-Ketoglutaryl-[acp] methyl ester => 3-Hydroxyglutaryl-[acp] methyl ester. 3-Ketoglutaryl-[acp] methyl ester + NADPH + H+ <=> 3-Hydroxyglutaryl-[acp] methyl ester + NADP+ (R10116, EC 1.1.1.100). Catalysed by 3-oxoacyl-[acyl-carrier protein] reductase: VO64_0638, VO64_1108, VO64_1551, VO64_1682, VO64_3502, VO64_3728, VO64_4203, VO64_4204, VO64_4895.
4) 3-Hydroxyglutaryl-[acp] methyl ester => Enoylglutaryl-[acp] methyl ester. 3-Hydroxyglutaryl-[acp] methyl ester <=> Enoylglutaryl-[acp] methyl ester + H2O (R10117, EC 4.2.1.59). Catalysed by 3-hydroxyacyl-[acyl-carrier-protein] dehydratase: VO64_4440.
5) Enoylglutaryl-[acp] methyl ester => Glutaryl-[acp] methyl ester. Reaction R10118. No gene is listed for this step.
6) Glutaryl-[acp] methyl ester => 3-Ketopimeloyl-[acp] methyl ester. Glutaryl-[acp] methyl ester + Malonyl-[acyl-carrier protein] <=> 3-Ketopimeloyl-[acp] methyl ester + CO2 + Acyl-carrier protein (R10119, EC 2.3.1.179, 2.3.1.41). Catalysed by 3-oxoacyl-[acyl-carrier-protein] synthase I: VO64_1449, VO64_3504; 3-oxoacyl-[acyl-carrier-protein] synthase II: VO64_0357, VO64_1549, VO64_3501.
7) 3-Ketopimeloyl-[acp] methyl ester => 3-Hydroxypimeloyl-[acp] methyl ester. 3-Ketopimeloyl-[acp] methyl ester + NADPH + H+ <=> 3-Hydroxypimeloyl-[acp] methyl ester + NADP+ (R10120, EC 1.1.1.100). Catalysed by 3-oxoacyl-[acyl-carrier protein] reductase: VO64_0638, VO64_1108, VO64_1551, VO64_1682, VO64_3502, VO64_3728, VO64_4203, VO64_4204, VO64_4895.
8) 3-Hydroxypimeloyl-[acp] methyl ester => Enoylpimeloyl-[acp] methyl ester. 3-Hydroxypimeloyl-[acp] methyl ester <=> Enoylpimeloyl-[acp] methyl ester + H2O (R10121, EC 4.2.1.59). Catalysed by 3-hydroxyacyl-[acyl-carrier-protein] dehydratase: VO64_4440.
9) Enoylpimeloyl-[acp] methyl ester => Pimeloyl-[acyl-carrier protein] methyl ester. Reaction R10122. No gene is listed for this step.
10) Pimeloyl-[acyl-carrier protein] methyl ester => Pimeloyl-[acyl-carrier protein]. Pimeloyl-[acyl-carrier protein] methyl ester + H2O <=> Pimeloyl-[acyl-carrier protein] + Methanol (R09725, EC 3.1.1.85). Catalysed by pimeloyl-[acyl-carrier protein] methyl ester esterase: VO64_2501.

## Further reactions
  8-Amino-7-(carboxyamino)nonanoate => Dethiobiotin. 8-Amino-7-(carboxyamino)nonanoate + ATP <=> Dethiobiotin + ADP + Orthophosphate (R12934, EC 6.3.3.3). Catalysed by dethiobiotin synthetase: VO64_2499.

## Compounds on the reference map, across all species
L-Lysine; Urea; Biotin; 7,8-Diaminononanoate; Pimeloyl-CoA; 8-Amino-7-oxononanoate; Malonyl-[acyl-carrier protein]; Biotinyl-CoA; Dethiobiotin; Pimelate; Biocytin; Biotinyl-5'-AMP; Holo-[carboxylase]; Malonyl-[acp] methyl ester; Pimeloyl-[acyl-carrier protein]; Pimeloyl-[acyl-carrier protein] methyl ester; 3-Ketoglutaryl-[acp] methyl ester; 3-Hydroxyglutaryl-[acp] methyl ester; Enoylglutaryl-[acp] methyl ester; Glutaryl-[acp] methyl ester; 3-Ketopimeloyl-[acp] methyl ester; 3-Hydroxypimeloyl-[acp] methyl ester; Enoylpimeloyl-[acp] methyl ester; Bisnorbiotin; Tetranorbiotin; Biotin sulfoxide; Biotin sulfone; Long-chain acyl-[acyl-carrier protein]; 8-Amino-7-(carboxyamino)nonanoate

Name of this pathway: Biotin metabolism - Pseudomonas synxantha LBUM223
KEGG pathway pfb00780
Class: Metabolism > Metabolism of cofactors and vitamins

Biotin (vitamin H or vitamin B7) is the essential cofactor of biotin-dependent carboxylases, such as pyruvate carboxylase and acetyl-CoA carboxylase. Mammals cannot synthesize biotin, while in bacteria, fungi, and plants it is synthesized from pimelate thioester through different pathways. In E. coli and many organisms, pimelate thioester is derived from malonyl-ACP. The pathway starts with the methylation to malonyl-ACP methyl ester, followed by the fatty acid chain elongation cycle to form pimeloyl-ACP methyl ester, which is then demethylated to form pimeloyl-ACP. Pimeloyl-ACP is converted to biotin through the final four steps in the biotin bicyclic ring assembly, which are conserved among biotin-producing organisms. In B. subtilis, biotin is derived from pimeloyl-ACP formed by oxidative cleavage of long-chain acyl-ACPs. Some bacteria synthesize biotin from pimeloyl-CoA derived from pimelate. Biotin is covalently attached to biotin-dependent carboxylase by biotin protein ligase, also known as holocarboxylase synthase in mammals, to form an active holocarboxylase. After degradation of the biotinylated carboxylase into biocytin, it is further degraded by biotinidase to release free biotin, which is recycled in holocarboxylase synthesis. Biotin is catabolized by beta-oxidation of the valeric acid side chain or oxidation of sulfur in the heterocyclic ring.

## Modules complete in this genome
  Biotin biosynthesis, pimeloyl-ACP/CoA => biotin (M00123)

## Related pathways
  Fatty acid biosynthesis; Lysine degradation
